DNA replication in Actinoplanes philippinensis

Class: Genetic information processing. Proteins placed by automatic annotation (unreviewed entries).

Member: ribonucleoside-diphosphate reductase (EC 1.17.4.1). Genes: SAMN05421541_1416 (A0A1I2N942), SAMN05421541_1417 (A0A1I2NF07)
  a 2'-deoxyribonucleoside 5'-diphosphate + [thioredoxin]-disulfide + H2O = a ribonucleoside 5'-diphosphate + [thioredoxin]-dithiol [RHEA:23252]
